L-arabinose degradation IV in Roseitalea porphyridii
Subsystem of Roseitalea-porphyridii (paromita98/RECONSTRUCTION-OF-GENOME-SCALE-METABOLIC-MODEL), a genome-scale metabolic model of Roseitalea porphyridii. It holds 7 reactions and 4 genes.

1. Glycolate:NADP+ oxidoreductase, EC 1.1.1.26
   NADP + Glycolate <-> H+ + Glyoxalate + NADPH  (cytosol)
   Genes: NZ_CP036532_1_685744_686721

2. acetyl-CoA:glyoxylate C-acetyltransferase (thioester-hydrolysing, carboxymethyl-forming), EC 2.3.3.9, 4.1.3.2
   H2O + Glyoxalate + Acetyl-CoA -> H+ + CoA + L-Malate  (cytosol)
   Genes: NZ_CP036532_1_206984_209116

3. Glycolate:NAD+ oxidoreductase, EC 1.1.1.26
   NAD + Glycolate -> H+ + Glyoxalate + NADH  (cytosol)
   Genes: NZ_CP036532_1_685744_686721

4. D-Glycerate:NAD+ 2-oxidoreductase, EC 1.1.1.26
   NAD + Glycerate <-> H+ + NADH + Hydroxypyruvate  (cytosol)
   Genes: NZ_CP036532_1_685744_686721

5. L-Arabinono-1,4-lactone lactonohydrolase, EC 3.1.1.15
   H2O + L-Arabinono-1,4-lactone <-> H+ + L-Arabinonate  (cytosol)

6. L-Arabinonate hydro-lyase, EC 4.2.1.25
   L-Arabinonate -> H2O + 2-Dehydro-3-deoxy-L-pentonate  (cytosol)
   Genes: NZ_CP036532_1_2166692_2165052 or NZ_CP036532_1_775200_773545

7. 2-dehydro-3-deoxy-L-pentonate glycolaldehyde-lyase (pyruvate-forming), EC 4.1.2.28
   2-Dehydro-3-deoxy-L-pentonate <-> Pyruvate + Glycolaldehyde  (cytosol)

Genes: NZ_CP036532_1_685744_686721, NZ_CP036532_1_206984_209116, NZ_CP036532_1_2166692_2165052, NZ_CP036532_1_775200_773545